MapMan bin: Cell cycle organisation > cytokinesis > preprophase microtubule organization > TON1-TRM-PP2A (TTP) preprophase band formation complex > component TON1
Species: Tarenaya hassleriana
Database: MapMan bin assignment (PLAZA 5.0)
Identifier: 13.4.1.2.1
Parent bin: Cell cycle organisation > cytokinesis > preprophase microtubule organization > TON1-TRM-PP2A (TTP) preprophase band formation complex

Genes assigned to this bin (3):
- THA.LOC104810167
- THA.LOC104825886
- THA.LOC104824242
